Pyridoxal phosphate biosynthesis in Zymobacter palmae IAM14233

Genome GCF_003610015.1 (Gammaproteobacteria); 5 of 8 orthologous groups present.

- PdxB, 4-phosphoerythronate dehydrogenase (COG1052; EC 1.1.1.290): ZBT109_RS07130 (WP_027705803.1, 311 aa)
  4-phospho-D-erythronate + NAD(+) = (R)-3-hydroxy-2-oxo-4-phosphooxybutanoate + NADH + H(+)
- dxs, Deoxyxylulose-5-phosphate synthase (COG1154; EC 2.2.1.7): ZBT109_RS00885 (WP_027705568.1, 625 aa)
  D-glyceraldehyde 3-phosphate + pyruvate + H(+) = 1-deoxy-D-xylulose 5-phosphate + CO2
- pdxK, Pyridoxal/pyridoxine/pyridoxamine kinase (COG2240; EC 2.7.1.35): ZBT109_RS11155 (WP_038279546.1, 297 aa)
  pyridoxal + ATP = pyridoxal 5'-phosphate + ADP + H(+)
- SNZ1, Pyridoxal 5'-phosphate synthase subunit PdxS (COG0214; EC 4.3.3.6): ZBT109_RS11240 (WP_027706170.1, 303 aa)
  aldehydo-D-ribose 5-phosphate + D-glyceraldehyde 3-phosphate + L-glutamine = pyridoxal 5'-phosphate + L-glutamate + phosphate + 3 H2O + H(+)
- SNZ2, Pyridoxal 5'-phosphate synthase subunit PdxT (glutamine amidotransferase) (COG0311; EC 4.3.3.6): ZBT109_RS11235 (WP_038279531.1, 193 aa)
  aldehydo-D-ribose 5-phosphate + D-glyceraldehyde 3-phosphate + L-glutamine = pyridoxal 5'-phosphate + L-glutamate + phosphate + 3 H2O + H(+)
Not found in this genome: pdxA (COG1995), pdxJ (COG0854), pdxH (COG0259)
